Protein sumoylation in Stylonychia lemnae

Class: Protein modification. Proteins placed by automatic annotation (unreviewed entries).

Other members. Genes: Contig12157.g12997 (STYLEM_1669, A0A077ZTP0), Contig15762.g16799 (STYLEM_10275, A0A078AID2)
